A KEGG organism pathway
Organism: Methylomonas montana (Prokaryotes > Bacteria > other Gammaproteobacteria > Methylomonas)
Derived from the reference map by orthology, which does not show that the pathway is active here.

Reactions
  L-Aspartate => 4-Phospho-L-aspartate. ATP + L-Aspartate <=> ADP + 4-Phospho-L-aspartate (R00480, EC 2.7.2.4). Catalysed by aspartate kinase: QZJ86_14860.
  Sulfate => Adenylyl sulfate. ATP + Sulfate <=> Diphosphate + Adenylyl sulfate (R00529, EC 2.7.7.4). Catalysed by sulfate adenylyltransferase subunit 1: cysN (QZJ86_03770); sulfate adenylyltransferase subunit 2: cysD (QZJ86_03780).
  Pyruvate + L-Aspartate 4-semialdehyde => (2S,4S)-4-Hydroxy-2,3,4,5-tetrahydrodipicolinate. L-Aspartate 4-semialdehyde + Pyruvate <=> (2S,4S)-4-Hydroxy-2,3,4,5-tetrahydrodipicolinate + H2O (R10147, EC 4.3.3.7). Catalysed by 4-hydroxy-tetrahydrodipicolinate synthase: dapA (QZJ86_12305).
  (2S,4S)-4-Hydroxy-2,3,4,5-tetrahydrodipicolinate => 2,3,4,5-Tetrahydrodipicolinate. 2,3,4,5-Tetrahydrodipicolinate + NAD+ + H2O <=> (2S,4S)-4-Hydroxy-2,3,4,5-tetrahydrodipicolinate + NADH + H+ (R04198, EC 1.17.1.8). Catalysed by 4-hydroxy-tetrahydrodipicolinate reductase: dapB (QZJ86_15470).
  (2S,4S)-4-Hydroxy-2,3,4,5-tetrahydrodipicolinate => 2,3,4,5-Tetrahydrodipicolinate. 2,3,4,5-Tetrahydrodipicolinate + NADP+ + H2O <=> (2S,4S)-4-Hydroxy-2,3,4,5-tetrahydrodipicolinate + NADPH + H+ (R04199, EC 1.17.1.8). Catalysed by 4-hydroxy-tetrahydrodipicolinate reductase: dapB.

Other genes on the map
  QZJ86_17810: aspartate-semialdehyde dehydrogenase [K00133; EC 1.2.1.11]

Name of this pathway: Monobactam biosynthesis - Methylomonas montana
KEGG pathway mmot00261
Class: Metabolism > Biosynthesis of other secondary metabolites
